Glutathione metabolism in Cardiobacterium hominis ATCC 15826

Class: Sulfur metabolism. Proteins placed by automatic annotation (unreviewed entries).

Member: glutathione gamma-glutamate hydrolase (EC 3.4.19.13); gamma-glutamyltransferase (EC 2.3.2.2). Genes: ggt (HMPREF0198_2462, C8ND84)
  an S-substituted glutathione + H2O = an S-substituted L-cysteinylglycine + L-glutamate [RHEA:59468]
  glutathione + H2O = L-cysteinylglycine + L-glutamate [RHEA:28807]
  an N-terminal (5-L-glutamyl)-[peptide] + an alpha-amino acid = 5-L-glutamyl amino acid + an N-terminal L-alpha-aminoacyl-[peptide] [RHEA:23904]
